Organism: Deinococcus indicus. Proteins placed by automatic annotation (unreviewed entries).

Sub-pathway: GDP-L-fucose from GDP-alpha-D-mannose
Step 2 of 2: GDP-L-fucose synthase (EC 1.1.1.271). Genes: fcl (CBQ26_01775, A0A246BSG8)
  GDP-beta-L-fucose + NADP(+) = GDP-4-dehydro-alpha-D-rhamnose + NADPH + H(+) [RHEA:18885]

Pathway: GDP-L-fucose biosynthesis via de novo pathway (nucleotide-sugar biosynthesis) in Deinococcus indicus.
